# Biosynthesis of vancomycin group antibiotics - Rathayibacter oskolensis
KEGG pathway roe01055
Organism: Rathayibacter oskolensis (Prokaryotes > Bacteria > Actinomycetota > Rathayibacter)
Genes are placed on KEGG's reference pathway by orthology. The organism may not use every step.
Class: Metabolism > Metabolism of terpenoids and polyketides

[Reactions]
* dTDP-glucose => dTDP-4-oxo-6-deoxy-D-glucose. dTDP-glucose <=> dTDP-4-oxo-6-deoxy-D-glucose + H2O (R06513, EC 4.2.1.46). Catalysed by dTDP-glucose 4,6-dehydratase: rfbB (Q0F99_00195), Q0F99_01190.
* (S)-4-Hydroxymandelate => 4-Hydroxyphenylglyoxylate. (S)-4-Hydroxymandelate + Oxygen <=> 4-Hydroxyphenylglyoxylate + Hydrogen peroxide (R06633, EC 1.1.3.46). Catalysed by 4-hydroxymandelate oxidase: Q0F99_03120.
